Organism: Bipolaris maydis C5. Proteins placed by automatic annotation (unreviewed entries).

Other members. Genes: COCHEDRAFT_1138758 (M2SX79), COCHEDRAFT_1022259 (M2UQR2), COCHEDRAFT_1203372 (M2UX87), COCHEDRAFT_1208544 (M2V9J1)

Pathway: oxidative phosphorylation (energy metabolism) in Bipolaris maydis C5.
